Pathway: Dilated cardiomyopathy - Papio anubis (olive baboon)
KEGG pathway panu05414
Organism: Papio anubis (olive baboon) (Eukaryotes > Animals > Mammals > Primates)
Derived from the reference map by orthology, which does not show that the pathway is active here.
Class: Human Diseases > Cardiovascular disease

Interactions and regulation (reference wiring, genes placed by orthology)
* LAMA1/LAMA2/116272742 [LAMA1_2] binds DAG1.
* DAG1 binds DAG1.
* DAG1 binds the complex of SGCD + SGCG/SGCZ + SGCB + SGCA/SGCE.
* 101004461 [IGH] activates ADRB1.
* ADRB1 activates 101006785 [GNAS]/103887915 [GNAS].
* 101006785 [GNAS]/103887915 [GNAS] activates ADCY1 group (ADCY1, ADCY2, ADCY3, ADCY4, ADCY5, ADCY6, ADCY7, ADCY8, ADCY9).
* ADCY1 group activates 3',5'-Cyclic AMP.
* 3',5'-Cyclic AMP activates PRKACA/PRKACB/PRKACG.
* PRKACA/PRKACB/PRKACG activates CACNA1C group (CACNA1C, CACNA1D, CACNA1F, CACNA1S, CACNB1, CACNB2, CACNB3, CACNB4, CACNA2D1, CACNA2D3, CACNA2D4, CACNG1, CACNG2, CACNG3, CACNG4, CACNG5, CACNG6, CACNG7, CACNG8, 101003565 [CACNA2D2]) and RYR2 by phosphorylation.
* PRKACA/PRKACB/PRKACG inhibits PLN by phosphorylation.
* PLN inhibits ATP2A1/ATP2A3/ATP2A2.
* The complex of ITGA1 group (ITGA1, ITGA2, ITGA2B, ITGA4, ITGA5, ITGA6, ITGA7, ITGA8, ITGA9, ITGA11, ITGAV, 101003243 [ITGA3], 116271056 [ITGA3], 116271057 [ITGA3]) + ITGB1 group (ITGB1, ITGB3, ITGB4, ITGB5, ITGB6, ITGB7, ITGB8) binds ACTG1 group (ACTG1, ACTB, 101002597 [ACTB_G1], 103877695 [ACTB_G1], 110741987 [ACTB_G1]).
* SSPN binds the complex of SGCD + SGCG/SGCZ + SGCB + SGCA/SGCE.
* CAV3 binds NOS1.
* NOS1 binds the complex of SNTA1/SNTB2/SNTB1 + DTNA.
* TNNC1 binds TNNI3 and TNNT2.
* TNNT2 binds TNNI3 and TPM1 group (TPM1, TPM2, TPM3, TPM4, 116268657 [TPM1], 110743595 [TPM4]).
* TNNI3 binds ACTC1.
* ACTC1 binds TPM1 group and 101005856 [MYH6_7]/101010605 [MYH6_7].
* 101005856 [MYH6_7]/101010605 [MYH6_7] binds MYL3 and MYL2.
* MYBPC3/116269826 [MYBPC3]/116273503 [MYBPC3] binds 101005856 [MYH6_7]/101010605 [MYH6_7].

Genes
* ADRB1 (110740390): beta-1 adrenergic receptor [K04141]
* PRKACA (101020553): cAMP-dependent protein kinase catalytic subunit alpha isoform X2 [K04345; EC 2.7.11.11]
* PRKACB (101026251): cAMP-dependent protein kinase catalytic subunit beta isoform X15 [K04345; EC 2.7.11.11]
* PRKACG (101026282): cAMP-dependent protein kinase catalytic subunit gamma [K04345; EC 2.7.11.11]
* 101006785: guanine nucleotide-binding protein G(s) subunit alpha [K04632]
* 103887915: guanine nucleotide-binding protein G(s) subunit alpha [K04632]
* CACNA1C (101026237): voltage-dependent L-type calcium channel subunit alpha-1C isoform X7 [K04850]
* CACNA1D (101002070): voltage-dependent L-type calcium channel subunit alpha-1D isoform X6 [K04851]
* CACNA1F (101019865): voltage-dependent L-type calcium channel subunit alpha-1F [K04853]
* CACNA1S (101025213): voltage-dependent L-type calcium channel subunit alpha-1S isoform X1 [K04857]
* CACNA2D1 (101018169): voltage-dependent calcium channel subunit alpha-2/delta-1 isoform X1 [K04858]
* 101003565: voltage-dependent calcium channel subunit alpha-2/delta-2 [K04859]
* CACNA2D3 (100999030): voltage-dependent calcium channel subunit alpha-2/delta-3 isoform X1 [K04860]
* CACNA2D4 (101021906): voltage-dependent calcium channel subunit alpha-2/delta-4 [K04861]
* CACNB1 (100999288): voltage-dependent L-type calcium channel subunit beta-1 isoform X1 [K04862]
* CACNB2 (101013479): voltage-dependent L-type calcium channel subunit beta-2 isoform X5 [K04863]
* CACNB3 (101009342): voltage-dependent L-type calcium channel subunit beta-3 isoform X2 [K04864]
* CACNB4 (101021665): voltage-dependent L-type calcium channel subunit beta-4 isoform X1 [K04865]
* CACNG1 (101017585): voltage-dependent calcium channel gamma-1 subunit [K04866]
* CACNG2 (101009456): voltage-dependent calcium channel gamma-2 subunit [K04867]
* CACNG3 (101010591): voltage-dependent calcium channel gamma-3 subunit [K04868]
* CACNG4 (101017225): voltage-dependent calcium channel gamma-4 subunit [K04869]
* CACNG5 (101016897): voltage-dependent calcium channel gamma-5 subunit [K04870]
* CACNG6 (101024211): voltage-dependent calcium channel gamma-6 subunit isoform X1 [K04871]
* CACNG7 (100137334): voltage-dependent calcium channel gamma-7 subunit [K04872]
* CACNG8 (101026427): LOW QUALITY PROTEIN: voltage-dependent calcium channel gamma-8 subunit [K04873]
* RYR2 (101014706): ryanodine receptor 2 isoform X1 [K04962]
* IGF1 (101010276): insulin-like growth factor I isoform X2 [K05459]
* LAMA1 (101005361): laminin subunit alpha-1 isoform X1 [K05637]
* LAMA2 (101009064): laminin subunit alpha-2 isoform X1 [K05637]
* 116272742: laminin, alpha 1/2 [K05637]
* ACTG1 (100997319): actin, cytoplasmic 2 [K05692]
* 101002597: actin, cytoskeletal 4-like [K05692]
* ACTB (101026869): actin, cytoplasmic 1 [K05692]
* 103877695: LOW QUALITY PROTEIN: actin, alpha skeletal muscle-like [K05692]
* 110741987: LOW QUALITY PROTEIN: actin-like [K05692]
* ITGB1 (101005052): integrin beta-1 isoform X2 [K05719]
* SLC8A3 (101014415): sodium/calcium exchanger 3 isoform X5 [K05849]
* SLC8A2 (101026425): sodium/calcium exchanger 2 isoform X1 [K05849]
* SLC8A1 (101026732): sodium/calcium exchanger 1 isoform X1 [K05849]
* PLN (101007188): cardiac phospholamban [K05852]
* ATP2A1 (100999076): LOW QUALITY PROTEIN: sarcoplasmic/endoplasmic reticulum calcium ATPase 1 [K05853; EC 7.2.2.10]
* ATP2A3 (101009959): sarcoplasmic/endoplasmic reticulum calcium ATPase 3 isoform X1 [K05853; EC 7.2.2.10]
* ATP2A2 (101021063): LOW QUALITY PROTEIN: sarcoplasmic/endoplasmic reticulum calcium ATPase 2 [K05853; EC 7.2.2.10]
* TNNC1 (101014005): troponin C, slow skeletal and cardiac muscles [K05865]
* DAG1 (101020285): dystroglycan isoform X2 [K06265]
* ITGA2B (101009395): integrin alpha-IIb [K06476]
* ITGA1 (101013799): integrin alpha-1 [K06480]
* ITGA2 (101014159): integrin alpha-2 [K06481]
* 101003243: integrin alpha 3 [K06482]
* 116271056: integrin alpha 3 [K06482]
* 116271057: integrin alpha 3 [K06482]
* ITGA4 (101006463): integrin alpha-4 [K06483]
* ITGA5 (101003191): integrin alpha-5 isoform X1 [K06484]
* ITGA6 (100999739): integrin alpha-6 isoform X1 [K06485]
* ITGAV (101017655): integrin alpha-V isoform X1 [K06487]
* ITGB3 (101012095): integrin beta-3 [K06493]
* ITGB4 (101010563): integrin beta-4 isoform X1 [K06525]
* ITGA7 (101016956): integrin alpha-7 isoform X7 [K06583]
* ITGA8 (101006669): integrin alpha-8 [K06584]
* ITGA9 (101014480): integrin alpha-9 [K06585]
* ITGA11 (101021265): integrin alpha-11 [K06587]
* ITGB5 (101020640): integrin beta-5 isoform X1 [K06588]
* ITGB6 (101018133): integrin beta-6 isoform X1 [K06589]
* ITGB7 (101014095): integrin beta-7 isoform X1 [K06590]
* ITGB8 (101017806): integrin beta-8 [K06591]
* 101004461: immunoglobulin heavy chain [K06856]
* DES (100137488): desmin [K07610]
* ADCY1 (100998237): adenylate cyclase type 1 [K08041; EC 4.6.1.1]
* ADCY2 (101006754): adenylate cyclase type 2 isoform X1 [K08042; EC 4.6.1.1]
* ADCY3 (101006469): adenylate cyclase type 3 isoform X1 [K08043; EC 4.6.1.1]
* ADCY4 (101021139): adenylate cyclase type 4 isoform X1 [K08044; EC 4.6.1.1]
* ADCY5 (101014828): adenylate cyclase type 5 [K08045; EC 4.6.1.1]
* ADCY6 (101008785): adenylate cyclase type 6 isoform X3 [K08046; EC 4.6.1.1]
* ADCY7 (101000833): adenylate cyclase type 7 isoform X1 [K08047; EC 4.6.1.1]
* ADCY8 (101007115): adenylate cyclase type 8 isoform X3 [K08048; EC 4.6.1.1]
* ADCY9 (101004325): adenylate cyclase type 9 isoform X2 [K08049; EC 4.6.1.1]
* TPM3 (101022375): tropomyosin alpha-3 chain isoform X17 [K09290]
* AGT (101013870): angiotensinogen isoform X2 [K09821]
* MYL2 (100997019): myosin regulatory light chain 2, ventricular/cardiac muscle isoform [K10351]
* TPM1 (101011091): tropomyosin alpha-1 chain isoform X11 [K10373]
* 116268657: tropomyosin alpha-1 chain-like isoform X1 [K10373]
* TPM2 (101019479): tropomyosin beta chain isoform X1 [K10374]
* TPM4 (101013573): tropomyosin alpha-4 chain isoform X4 [K10375]
* 110743595: tropomyosin alpha-4 chain-like [K10375]
* TNNI3 (101018203): troponin I, cardiac muscle [K12044]
* TNNT2 (101017899): troponin T, cardiac muscle isoform X8 [K12045]
* ACTC1 (101020447): actin, alpha cardiac muscle 1 [K12314]
* SGCD (101010230): delta-sarcoglycan isoform X2 [K12563]
* SGCG (101014375): gamma-sarcoglycan isoform X1 [K12564]
* SGCA (101013557): alpha-sarcoglycan [K12565]
* SGCB (101001287): beta-sarcoglycan isoform X1 [K12566]
* TTN (100999619): titin isoform X1 [K12567; EC 2.7.11.1]
* MYBPC3 (101023930): myosin-binding protein C, cardiac-type isoform X3 [K12568]
* 116269826: myosin-binding protein C, cardiac-type-like [K12568]
* 116273503: myosin-binding protein C, cardiac-type-like [K12568]
* EMD (100137262): emerin [K12569]
* 101023680: emerin [K12569]
* LMNA (100998097): lamin [K12641]
* MYL3 (100997992): myosin light chain 3 [K12749]
* CAV3 (101009939): caveolin-3 [K12959]
* NOS1 (101025542): nitric oxide synthase, brain isoform X1 [K13240; EC 1.14.13.39]
* TGFB1 (101006627): transforming growth factor beta-1 proprotein isoform X1 [K13375]
* TGFB2 (101009253): transforming growth factor beta-2 proprotein isoform X2 [K13376]
* TGFB3 (100997116): transforming growth factor beta-3 proprotein [K13377]
* 101005856: myosin-6 [K17751]
* 101010605: myosin-7 [K17751]
* SSPN (101021168): sarcospan isoform X1 [K22194]
* SNTA1 (101001215): alpha-1-syntrophin [K24063]
* SNTB2 (101008386): beta-2-syntrophin isoform X1 [K24064]
* SNTB1 (101008533): beta-1-syntrophin [K24064]
* DTNA (101005363): dystrobrevin alpha isoform X1 [K26998]
* SGCE (101005115): epsilon-sarcoglycan isoform X6 [K27061]
* SGCZ (100999831): zeta-sarcoglycan isoform X3 [K27062]
